One subsystem of EMBL GEMs Geobacillus thermoleovorans KCTC 3570, a genome-scale metabolic model of Geobacillus thermoleovorans KCTC 3570: 8 reactions and 9 genes.
The model file names no subsystems; reactions are grouped by the subsystem or pathway that their identifiers have in BiGG, VMH, KEGG or MetaCyc, so a group may be only a fragment of its pathway.

reaction | equation | compartment | EC | gene rule | PMID
D-serine dehydrogenase | Nicotinamide adenine dinucleotide phosphate + D-Serine <-> 2-Aminomalonate semialdehyde + H+ + Nicotinamide adenine dinucleotide phosphate - reduced | cytosol | - | - | -
L-serine dehydrogenase | Nicotinamide adenine dinucleotide phosphate + L-Serine <-> 2-Aminomalonate semialdehyde + H+ + Nicotinamide adenine dinucleotide phosphate - reduced | cytosol | 1.1.1.276 | GT3570_RS11100 | -
Glycine hydroxymethyltransferase, reversible | L-Serine + 5,6,7,8-Tetrahydrofolate <-> Glycine + H2O + 5,10-Methylenetetrahydrofolate | cytosol | 2.1.2.1 | glyA | -
Glycine C-acetyltransferase | Acetyl-CoA + Glycine <-> L-2-Amino-3-oxobutanoate + Coenzyme A | cytosol | 2.3.1.37 | bioF | -
Phosphoglycerate dehydrogenase | 3-Phospho-D-glycerate + Nicotinamide adenine dinucleotide -> 3-Phosphohydroxypyruvate + H+ + Nicotinamide adenine dinucleotide - reduced | cytosol | 1.1.1.95 | serA | -
Phosphoserine transaminase | 3-Phosphohydroxypyruvate + L-Glutamate -> 2-Oxoglutarate + O-Phospho-L-serine | cytosol | 2.6.1.52 | serC | -
D-serine deaminase | D-Serine -> Ammonium + Pyruvate | cytosol | 4.3.1.18 | GT3570_RS09105 | -
L-serine deaminase | L-Serine -> Ammonium + Pyruvate | cytosol | 4.3.1.19 | ilvA or (sdaAB and sdaAA) | -

Subsystem: Glycine and Serine Metabolism